thiosulfate disproportionation IV (rhodanese)

Organism: Zea mays CML333
Source: MaizeGDB_E2P2_CML333 E2P2 pathway table (computationally predicted pathway/genome database)

Identifier: PWY-5350
Pathway class: Thiosulfate Disproportionation
Evidence in the reference record: experimental

Summary (from the reference record of this pathway):
Cyanide may be produced in plants during a number of biochemical processes including cyanogenic glucoside degradation and ethylene biosynthesis I (plants) (rev in ). Cyanide is quite toxic and plants need mechanisms to protect themselves from this compound. β-cyanoalanine synthases appear to play a primary role in cyanide detoxification in plants (shown in the cyanide degradation pathway), however, other mechansims, such as the thiosulfanate disproportionation depicted in this pathway, may also be part of the cyanide detoxification process. Although the majority of cyanide may be actively metabolised by plants, cyanide may also contribute to the regulation of several plant processes such as ethylene biosynthesis, nitrate assimiliation, and seed germination. Arabidopsis plants have been shown to have thiosulfate sulfurtransferase activity that increases during the 5th and 6th week of the plant growth period [PMID 17408957]. Several sulfurtransferase enzymes have been shown to accept thiosulfate as a substrate in vitro, including ST1 (3-mercaptopyruvate sulfurtransferase), ST2 (3-mercaptopyruvate sulfurtransferase), and ST16 (sulfurtransferase), however, based on their low activity with this substrate, these are not good candidates for participating in this pathway in vivo [PMID 12482606, 10951223]. However, STR18 shows a high degree of activity in vitro [PMID 12482606] and its expression levels are only detectable in 5 and 6 week-old plants, closely matching the rise in thiosulfate sulfurtransferase activity observed in mature plants [PMID 17408957].

Reaction steps:
1. thiosulfate + hydrogen cyanide => 2 H+ + sulfite + thiocyanate (EC 2.8.1.1; THIOSULFATE-SULFURTRANSFERASE-RXN; location: periplasm (sensu Gram-negative Bacteria), cytosol)
   enzyme: thiosulfate sulfurtransferase, encoded by Zm00026ab031340, Zm00026ab209810, Zm00026ab210220, Zm00026ab212340, Zm00026ab230860, Zm00026ab236870, Zm00026ab417790, Zm00026ab423240

Genes (8): Zm00026ab031340, Zm00026ab209810, Zm00026ab210220, Zm00026ab212340, Zm00026ab230860, Zm00026ab236870, Zm00026ab417790, Zm00026ab423240
